A KEGG organism pathway
Organism: Methanocaldococcus infernus (Prokaryotes > Archaea > Methanobacteriota > Methanocaldococcus)
The steps and any description are KEGG's general ones. This genome's genes are matched to them by orthology.

Reaction sequence 1 (genes listed for only part of it)
1. 2-Oxoglutarate + Enzyme N6-(lipoyl)lysine => [Dihydrolipoyllysine-residue succinyltransferase] S-succinyldihydrolipoyllysine. Reaction R00621 then R03316 or R01700. No gene is listed for this step.
2. [Dihydrolipoyllysine-residue succinyltransferase] S-succinyldihydrolipoyllysine <=> Succinyl-CoA + Enzyme N6-(dihydrolipoyl)lysine. Reaction R02570. No gene is listed for this step.
3. Enzyme N6-(dihydrolipoyl)lysine <=> Enzyme N6-(lipoyl)lysine. Reaction R07618. No gene is listed for this step.
* Alternative to steps 1-2: 2-Oxoglutarate <=> Succinyl-CoA. 2 Reduced ferredoxin + Succinyl-CoA + CO2 + 2 H+ <=> 2 Oxidized ferredoxin + 2-Oxoglutarate + CoA (R01197, EC 1.2.7.11, 1.2.7.3). Catalysed by 2-oxoglutarate/2-oxoacid ferredoxin oxidoreductase subunit alpha: Metin_0090; 2-oxoglutarate/2-oxoacid ferredoxin oxidoreductase subunit beta: Metin_0089; 2-oxoglutarate ferredoxin oxidoreductase subunit delta: Metin_0091; 2-oxoglutarate ferredoxin oxidoreductase subunit gamma: Metin_0088.
4. Succinyl-CoA <=> Succinate. ATP + Succinate + CoA <=> ADP + Orthophosphate + Succinyl-CoA (R00405, EC 6.2.1.5). Catalysed by succinyl-CoA synthetase alpha subunit: Metin_0189; succinyl-CoA synthetase beta subunit: Metin_0380.
5. Succinate <=> Fumarate. Reaction R02164. No gene is listed for this step.
6. Fumarate <=> (S)-Malate. (S)-Malate <=> Fumarate + H2O (R01082, EC 4.2.1.2). Catalysed by fumarate hydratase subunit alpha: Metin_0822; fumarate hydratase subunit beta: Metin_0949.
7. (S)-Malate <=> Oxaloacetate. (S)-Malate + NAD+ <=> Oxaloacetate + NADH + H+ (R00342, EC 1.1.1.37). Catalysed by malate dehydrogenase: Metin_1004.

Further reactions
* Pyruvate <=> Acetyl-CoA. 2 Reduced ferredoxin + Acetyl-CoA + CO2 + 2 H+ <=> 2 Oxidized ferredoxin + Pyruvate + CoA (R01196, EC 1.2.7.1, 1.2.7.11). Catalysed by pyruvate ferredoxin oxidoreductase alpha subunit: Metin_1339; pyruvate ferredoxin oxidoreductase beta subunit: Metin_1340; pyruvate ferredoxin oxidoreductase delta subunit: Metin_1338; pyruvate ferredoxin oxidoreductase gamma subunit: Metin_1337; 2-oxoglutarate/2-oxoacid ferredoxin oxidoreductase subunit alpha: Metin_0090; 2-oxoglutarate/2-oxoacid ferredoxin oxidoreductase subunit beta: Metin_0089.
* Pyruvate => Oxaloacetate. ATP + Pyruvate + HCO3- <=> ADP + Orthophosphate + Oxaloacetate (R00344, EC 6.4.1.1). Catalysed by pyruvate carboxylase subunit A: Metin_0427; pyruvate carboxylase subunit B: Metin_0398.

Compounds on the reference map, across all species
Pyruvate; Acetyl-CoA; 2-Oxoglutarate; Oxaloacetate; Succinate; Thiamin diphosphate; Phosphoenolpyruvate; Succinyl-CoA; Fumarate; (S)-Malate; Citrate; Isocitrate; cis-Aconitate; 2-(alpha-Hydroxyethyl)thiamine diphosphate; Oxalosuccinate; 3-Carboxy-1-hydroxypropyl-ThPP; Enzyme N6-(lipoyl)lysine; Enzyme N6-(dihydrolipoyl)lysine; [Dihydrolipoyllysine-residue succinyltransferase] S-succinyldihydrolipoyllysine; [Dihydrolipoyllysine-residue acetyltransferase] S-acetyldihydrolipoyllysine

The pathway described above: Citrate cycle (TCA cycle) - Methanocaldococcus infernus
KEGG pathway mif00020
Class: Metabolism > Carbohydrate metabolism

The citrate cycle (TCA cycle, Krebs cycle) is an important aerobic pathway for the final steps of the oxidation of carbohydrates and fatty acids. The cycle starts with acetyl-CoA, the activated form of acetate, derived from glycolysis and pyruvate oxidation for carbohydrates and from beta oxidation of fatty acids. The two-carbon acetyl group in acetyl-CoA is transferred to the four-carbon compound of oxaloacetate to form the six-carbon compound of citrate. In a series of reactions two carbons in citrate are oxidized to CO2 and the reaction pathway supplies NADH for use in the oxidative phosphorylation and other metabolic processes. The pathway also supplies important precursor metabolites including 2-oxoglutarate. At the end of the cycle the remaining four-carbon part is transformed back to oxaloacetate. According to the genome sequence data, many organisms seem to lack genes for the full cycle, but contain genes for specific segments.

Modules complete in this genome
* Pyruvate oxidation, pyruvate => acetyl-CoA (M00307)

Related pathways
* Glycolysis / Gluconeogenesis; Ascorbate and aldarate metabolism; Fatty acid degradation; Oxidative phosphorylation; Arginine biosynthesis; Alanine, aspartate and glutamate metabolism; Valine, leucine and isoleucine degradation; Tyrosine metabolism; D-Amino acid metabolism; Glyoxylate and dicarboxylate metabolism
